One subsystem of EMBL GEMs Microvirga guangxiensis CGMCC 1 7666, a genome-scale metabolic model of Microvirga guangxiensis CGMCC 1 7666: 8 reactions and 6 genes.
The model file names no subsystems; reactions are grouped by the subsystem or pathway that their identifiers have in BiGG, VMH, KEGG or MetaCyc, so a group may be only a fragment of its pathway.

reaction | equation | compartment | EC | gene rule | PMID
6-phosphogluconate dehydratase | 6-Phospho-D-gluconate → 2-Dehydro-3-deoxy-D-gluconate 6-phosphate + H2O | cytosol | 4.2.1.12 | - | -
2-dehydro-3-deoxy-phosphogluconate aldolase | 2-Dehydro-3-deoxy-D-gluconate 6-phosphate → Glyceraldehyde 3-phosphate + Pyruvate | cytosol | 4.1.2.55 | WP_091137308.1 | -
Transaldolase | Glyceraldehyde 3-phosphate + Sedoheptulose 7-phosphate ⇌ D-Erythrose 4-phosphate + D-Fructose 6-phosphate | cytosol | 2.2.1.2 | WP_091133172.1 | -
Sedoheptulose 1,7-bisphosphate D-glyceraldehyde-3-phosphate-lyase | Sedoheptulose 1,7-bisphosphate ⇌ Dihydroxyacetone phosphate + D-Erythrose 4-phosphate | cytosol | 4.1.2.13 | WP_091137557.1 | -
Transketolase | D-Erythrose 4-phosphate + D-Xylulose 5-phosphate ⇌ D-Fructose 6-phosphate + Glyceraldehyde 3-phosphate | cytosol | 2.2.1.1 | WP_091137663.1 | -
Transketolase | Alpha-D-Ribose 5-phosphate + D-Xylulose 5-phosphate ⇌ Glyceraldehyde 3-phosphate + Sedoheptulose 7-phosphate | cytosol | 2.2.1.1 | WP_091137663.1 | -
Ribose-5-phosphate isomerase | Alpha-D-Ribose 5-phosphate ⇌ D-Ribulose 5-phosphate | cytosol | 5.3.1.6 | WP_091128926.1 | -
Ribulose 5-phosphate 3-epimerase | D-Ribulose 5-phosphate ⇌ D-Xylulose 5-phosphate | cytosol | 5.1.3.1 | WP_091139253.1 | -

Genes: WP_091137308.1, WP_091137557.1, WP_091139253.1, WP_091128926.1, WP_091133172.1, WP_091137663.1

Subsystem: Pentose phosphate pathway